Vitamin B6 metabolism - Ruegeria conchae
KEGG pathway rcon00750
Organism: Ruegeria conchae (Prokaryotes > Bacteria > Alphaproteobacteria > Ruegeria)
The steps and any description are KEGG's general ones. This genome's genes are matched to them by orthology.
Class: Metabolism > Metabolism of cofactors and vitamins

Pyridoxal phosphate biosynthesis, erythrose-4P => pyridoxal-P (module M00124, partly present):
Step 1: D-Erythrose 4-phosphate <=> 4-Phospho-D-erythronate. Reaction R01825. No gene is listed for this step.
Step 2: 4-Phospho-D-erythronate <=> 2-Oxo-3-hydroxy-4-phosphobutanoate. Reaction R04210. No gene is listed for this step.
Step 3: 2-Oxo-3-hydroxy-4-phosphobutanoate <=> O-Phospho-4-hydroxy-L-threonine. O-Phospho-4-hydroxy-L-threonine + 2-Oxoglutarate <=> 2-Oxo-3-hydroxy-4-phosphobutanoate + L-Glutamate (R05085, EC 2.6.1.52). Catalysed by phosphoserine aminotransferase: K3740_16315.
Step 4: O-Phospho-4-hydroxy-L-threonine => 2-Amino-3-oxo-4-phosphonooxybutyrate. O-Phospho-4-hydroxy-L-threonine + NAD+ <=> 2-Amino-3-oxo-4-phosphonooxybutyrate + NADH + H+ (R05681, EC 1.1.1.262). Catalysed by 4-hydroxythreonine-4-phosphate dehydrogenase: pdxA (K3740_09820).
Step 5: 2-Amino-3-oxo-4-phosphonooxybutyrate => 3-Amino-2-oxopropyl phosphate. 2-Amino-3-oxo-4-phosphonooxybutyrate <=> 3-Amino-2-oxopropyl phosphate + CO2 (R07406, EC 1.1.1.262). Catalysed by 4-hydroxythreonine-4-phosphate dehydrogenase: pdxA.
Step 6: 3-Amino-2-oxopropyl phosphate => Pyridoxine phosphate. 3-Amino-2-oxopropyl phosphate + 1-Deoxy-D-xylulose 5-phosphate <=> Pyridoxine phosphate + Orthophosphate + 2 H2O (R05838, EC 2.6.99.2). Catalysed by pyridoxine 5-phosphate synthase: K3740_04040.
Step 7: Pyridoxine phosphate => Pyridoxal phosphate. Pyridoxine phosphate + Oxygen <=> Hydrogen peroxide + Pyridoxal phosphate (R00278, EC 1.4.3.5). Catalysed by pyridoxamine 5'-phosphate oxidase: pdxH (K3740_09135).

Further reactions:
- O-Phospho-4-hydroxy-L-threonine => 4-Hydroxy-L-threonine. O-Phospho-4-hydroxy-L-threonine + H2O <=> 4-Hydroxy-L-threonine + Orthophosphate (R05086, EC 4.2.3.1). Catalysed by threonine synthase: thrC (K3740_13980).
- Pyridoxine <=> Pyridoxal. Pyridoxine + Oxygen <=> Pyridoxal + Hydrogen peroxide (R01711, EC 1.4.3.5). Catalysed by pyridoxamine 5'-phosphate oxidase: pdxH.
- Pyridoxamine phosphate => Pyridoxal phosphate. Pyridoxamine phosphate + H2O + Oxygen <=> Pyridoxal phosphate + Ammonia + Hydrogen peroxide (R00277, EC 1.4.3.5). Catalysed by pyridoxamine 5'-phosphate oxidase: pdxH.
- Pyridoxamine <=> Pyridoxal. Pyridoxamine + H2O + Oxygen <=> Pyridoxal + Ammonia + Hydrogen peroxide (R01710, EC 1.4.3.5). Catalysed by pyridoxamine 5'-phosphate oxidase: pdxH.
